One subsystem of SRR22360817_bin.1 (ParkinsonLab/Chicken_microbiome), a genome-scale metabolic model of Candidatus Caccopulliclostridium gallistercoris: 9 reactions and 1 gene.
The model file names no subsystems; reactions are grouped by the subsystem or pathway that their identifiers have in BiGG, VMH, KEGG or MetaCyc, so a group may be only a fragment of its pathway.

1. thymidine:phosphate deoxy-alpha-D-ribosyltransferase, EC 2.4.2.2, 2.4.2.4
   Phosphate + Thymidine <=> Thymine + deoxyribose-1-phosphate  (cytosol)
   Genes: k141_58557_5750_4518
   KEGG R01570; MetaNetX MNXR104887

2. Deoxyguanosine:orthophosphate ribosyltransferase, EC 2.4.2.2, 2.4.2.4
   Phosphate + Deoxyguanosine <=> deoxyribose-1-phosphate + Guanine  (cytosol)
   Genes: k141_58557_5750_4518
   KEGG R01969; MetaNetX MNXR103346

3. deoxyuridine:orthophosphate 2-deoxy-D-ribosyltransferase, EC 2.4.2.2, 2.4.2.4
   Phosphate + Deoxyuridine <=> Uracil + deoxyribose-1-phosphate  (cytosol)
   Genes: k141_58557_5750_4518
   KEGG R02484; MetaNetX MNXR97818

4. Uridine:phosphate alpha-D-ribosyltransferase, EC 2.4.2.2, 2.4.2.3
   Phosphate + Uridine <=> Uracil + Ribose 1-phosphate  (cytosol)
   Genes: k141_58557_5750_4518
   KEGG R01876; MetaNetX MNXR103377

5. Cytidine:orthophosphate alpha-D-ribosyltransferase, EC 2.4.2.3, 2.4.2.2
   Phosphate + Cytidine <=> Ribose 1-phosphate + Cytosine  (cytosol)
   Genes: k141_58557_5750_4518
   KEGG R02296; MetaNetX MNXR103376

6. Deoxyinosine:orthophosphate ribosyltransferase, EC 2.4.2.2, 2.4.2.4
   Phosphate + Deoxyinosine <=> deoxyribose-1-phosphate + HYXN  (cytosol)
   Genes: k141_58557_5750_4518
   KEGG R02748; MetaNetX MNXR103348

7. 5-fluorodeoxyuridine:phosphate deoxy-alpha-D-ribosyltransferase, EC 2.4.2.2, 2.4.2.4
   deoxyribose-1-phosphate + 5-FU <=> Phosphate + Floxuridine  (cytosol)
   Genes: k141_58557_5750_4518
   KEGG R08230; MetaNetX MNXR111791

8. Pyrimidine-nucleoside:orthophosphate alpha-D-ribosyltransferase, EC 2.4.2.3, 2.4.2.2
   Phosphate + N-D-Ribosylpyrimidine => H+ + Ribose 1-phosphate + Pyrimidine  (cytosol)
   Genes: k141_58557_5750_4518
   KEGG R02298; MetaNetX MNXR107431

9. 5'-deoxy-5-fluorouridine:phosphate deoxy-alpha-D-ribosyltransferase, EC 2.4.2.2, 2.4.2.4
   Phosphate + Doxifluridine <=> 5-FU + 5-Deoxyribose-1-phosphate  (cytosol)
   Genes: k141_58557_5750_4518
   KEGG R08222; MetaNetX MNXR111786

Subsystem: pyrimidine deoxyribonucleosides degradation